(R)-pantothenate biosynthesis in Pelagerythrobacter rhizovicinus

Class: Cofactor biosynthesis. Proteins placed by automatic annotation (unreviewed entries).

Sub-pathway: (R)-pantoate from 3-methyl-2-oxobutanoate
Step 1 of 2: 3-methyl-2-oxobutanoate hydroxymethyltransferase (EC 2.1.2.11). Genes: panB (ETX26_06015, A0A4Q2KPG6)
  (6R)-5,10-methylene-5,6,7,8-tetrahydrofolate + 3-methyl-2-oxobutanoate + H2O = 2-dehydropantoate + (6S)-5,6,7,8-tetrahydrofolate [RHEA:11824]

Sub-pathway: (R)-pantothenate from (R)-pantoate and beta-alanine
Step 1 of 1: pantoate--beta-alanine ligase (AMP-forming) (EC 6.3.2.1). Genes: panC (ETX26_13350, A0A4V1QW41)
  (R)-pantoate + beta-alanine + ATP = (R)-pantothenate + AMP + diphosphate + H(+) [RHEA:10912]
